Coenzyme A biosynthesis in Goekera deserti

Class: Cofactor biosynthesis. Proteins placed by automatic annotation (unreviewed entries).

Sub-pathway: CoA from (R)-pantothenate
Step 1 of 5: pantothenate kinase (EC 2.7.1.33). Genes: coaA (G1H19_12225, A0A7K3WFR2), coaX (G1H19_21300, A0A7K3WJ32)
  (R)-pantothenate + ATP = (R)-4'-phosphopantothenate + ADP + H(+) [RHEA:16373]
Step 3 of 5: phosphopantothenoylcysteine decarboxylase (EC 4.1.1.36); phosphopantothenate--cysteine ligase (CTP) (EC 6.3.2.5). Genes: coaBC (G1H19_04565, A0A7K3WAD1)
  N-[(R)-4-phosphopantothenoyl]-L-cysteine + H(+) = (R)-4'-phosphopantetheine + CO2 [RHEA:16793]
  (R)-4'-phosphopantothenate + L-cysteine + CTP = N-[(R)-4-phosphopantothenoyl]-L-cysteine + CMP + diphosphate + H(+) [RHEA:19397]
Step 4 of 5: pantetheine-phosphate adenylyltransferase (EC 2.7.7.3). Genes: coaD (G1H19_17435, A0A7K3WH32)
  (R)-4'-phosphopantetheine + ATP + H(+) = 3'-dephospho-CoA + diphosphate [RHEA:19801]
Step 5 of 5: dephospho-CoA kinase (EC 2.7.1.24). Genes: coaE (G1H19_04925, A0A7K3WCW2)
  3'-dephospho-CoA + ATP = ADP + CoA + H(+) [RHEA:18245]
